MAP2K and MAPK activation

Organism: Drosophila melanogaster
Source: Reactome R-DME-5674135

Inferred computationally, by protein orthology, from the curated human pathway; names of forms and residue numbers follow that pathway's proteins.

Evidence (PubMed): 22569528, 22177953, 19091303, 21779496, 20674547

Part of: RAF/MAP kinase cascade

Steps, following the curated links (steps without a link are placed after those that make their inputs):

(1) MAP2Ks and MAPKs bind to the activated RAF complex
Equation: MAPKs [cytosol] + RAF/MAPK scaffolds [cytosol] + MAP2K homo/heterodimers [cytosol] + p21 RAS:GTP:activated RAF homo/heterodimer complexes [plasma membrane] → activated RAF:scaffold:MAP2K:MAPK complex [plasma membrane]
Inhibited by: p21 RAS:GTP:activated RAF1 homo/heterodimer:PEBP1 [plasma membrane]
Where:
  MAPKs = any of MAPK1 (rl), MAPK3 (rl)
  RAF/MAPK scaffolds = any of p-S311 KSR1:MARK3, KSR2, cnk, Homologues of ARRB1, krz(1-409)
  p-S311 KSR1:MARK3 = complex of p-S311 KSR1 (ksr), Homologues of MARK3
  p-S311 KSR1 (ksr): with O-phospho-L-serine at 311
  Homologues of MARK3 = any of MARK3 (par-1), MARK3 (KP78a), MARK3 (KP78b)
  Homologues of ARRB1 = any of Arr1, Arr2, krz(1-418), ARRB1 (CG32683)
  MAP2K homo/heterodimers = any of MAP2K1 dimer, MAP2K1:MAPK2K2 heterodimer, MAP2K2 dimer
  MAP2K1 dimer = complex of 2 MAP2K1 (Dsor1)
  MAP2K1:MAPK2K2 heterodimer = complex of MAP2K1 (Dsor1), MAP2K2 (Dsor1)
  MAP2K2 dimer = complex of 2 MAP2K2 (Dsor1)
  p21 RAS:GTP:activated RAF homo/heterodimer complexes = complex of p21 RAS:GTP:'activator' RAFs:YWHAB dimer, activated RAF/KSR1
  p21 RAS:GTP:'activator' RAFs:YWHAB dimer = complex of p21 RAS:GTP, YWHAB dimer, 'activator' RAFs
  p21 RAS:GTP = complex of mature p21 RAS, GTP
  mature p21 RAS = any of S-Farn-Me-PalmS KRAS4A (Ras85D), S-Farn-Me PalmS NRAS (Ras85D), S-Farn-Me-2xPalmS HRAS (Ras85D), S-Farn-Me KRAS4B (Ras85D)
  S-Farn-Me-PalmS KRAS4A (Ras85D): with S-farnesyl-L-cysteine methyl ester at 186, S-palmitoyl-L-cysteine at 180
  S-Farn-Me PalmS NRAS (Ras85D): with S-farnesyl-L-cysteine methyl ester at 186, S-palmitoyl-L-cysteine at 181
  S-Farn-Me-2xPalmS HRAS (Ras85D): with S-farnesyl-L-cysteine methyl ester at 186, S-palmitoyl-L-cysteine at 181, S-palmitoyl-L-cysteine at 184
  S-Farn-Me KRAS4B (Ras85D): with S-farnesyl-L-cysteine methyl ester at 185
  YWHAB dimer = complex of 2 14-3-3zeta(1-246)
  'activator' RAFs = any of p-S446,S729-BRAF (Raf), p-S299,S302,T452,T455,S582 ARAF (Raf), p-S338,Y341,T491,S494,S621 RAF1 (Raf), p-S446,T599,S602,S729 BRAF (Raf), p-S311,Y602 KSR1 (ksr)
  p-S446,S729-BRAF (Raf): with O-phospho-L-serine at 446, O-phospho-L-serine at 729
  p-S299,S302,T452,T455,S582 ARAF (Raf): with O-phospho-L-serine at 582, O-phospho-L-serine at 299, O4'-phospho-L-tyrosine at 302, O-phospho-L-threonine at 452, O-phospho-L-threonine at 455
  p-S338,Y341,T491,S494,S621 RAF1 (Raf): with O-phospho-L-serine at 621, O4'-phospho-L-tyrosine at 341, O-phospho-L-serine at 338, O-phospho-L-threonine at 491, O-phospho-L-serine at 494
  p-S446,T599,S602,S729 BRAF (Raf): with O-phospho-L-serine at 446, O-phospho-L-serine at 729, O-phospho-L-threonine at 599, O-phospho-L-serine at 602
  p-S311,Y602 KSR1 (ksr): with O-phospho-L-serine at 311, O4'-phospho-L-tyrosine at 602
  activated RAF/KSR1 = any of p-S338,Y341,T491,S494,S621 RAF1 (Raf), p-S446,T599,S602,S729 BRAF (Raf), p-S299,S302,T452,T455,S582 ARAF (Raf), p-S311,T602 KSR1:MARK3
  p-S311,T602 KSR1:MARK3 = complex of p-S311,Y602 KSR1 (ksr), Homologues of MARK3
  activated RAF:scaffold:MAP2K:MAPK complex = complex of MAPKs, RAF/MAPK scaffolds, MAP2K homo/heterodimers, p21 RAS:GTP:activated RAF homo/heterodimer complexes
  p21 RAS:GTP:activated RAF1 homo/heterodimer:PEBP1 = complex of Homologues of PEBP1, p21RAS:GTP:activated RAF1 homo/heterodimer
  Homologues of PEBP1 = any of a5, PEBP1 (CG30060), PEBP1, PEBP1 (CG7054), PEBP1 (CG10298), PEBP1 (CG17919), PEBP1 (CG6180)
  p21RAS:GTP:activated RAF1 homo/heterodimer = complex of YWHAB dimer, p21 RAS:GTP, 'activator' RAFs, p-S338,Y341,T491,S494,S621 RAF1 (Raf)
Evidence (PubMed): 22569528, 14636584, 15543157, 22177953, 14970219, 12473660, 19091303, 10209122, 10891492, 19279408, 9858547, 12832465, 17496912, 10725339, 19219045, 7565670, 21779496, 10409742, 16135787, 17563371
Follows, from another pathway: Phosphorylation of RAF (in RAF activation)
Next: step 2, step 8

(2) RAF phosphorylates MAP2K dimer
Equation: 2 ATP [cytosol] + activated RAF:scaffold:MAP2K:MAPK complex [plasma membrane] → activated RAF:scaffold:p-2S MAP2K:MAPK complex [plasma membrane] + 2 ADP [cytosol]
Enzyme or catalyst: activated RAF:scaffold:MAP2K:MAPK complex [plasma membrane], protein serine/threonine kinase activity (EC 2.7.11.-)
Inhibited by: p21RAS:GTP:homo/heterodimerized RAF complex:RAF dimer inhibitors [plasma membrane] | activated RAF:scaffold:MAP2K:MAPK complex:dual mechanism MAP2K inhibitors [plasma membrane]
Where:
  activated RAF:scaffold:p-2S MAP2K:MAPK complex = complex of MAPKs, RAF/MAPK scaffolds, p21 RAS:GTP:activated RAF homo/heterodimer complexes, p-2S MAP2K homo/heterodimers
  p-2S MAP2K homo/heterodimers = any of p-2S MAP2K1:p-2S MAPK2K2 heterodimer, p-S218,S222 MAP2K1 dimer, p-S222,S226 MAP2K2 dimer
  p-2S MAP2K1:p-2S MAPK2K2 heterodimer = complex of p-S222,S226-MAP2K2 (Dsor1), p-S218,S222-MAP2K1 (Dsor1)
  p-S222,S226-MAP2K2 (Dsor1): with O-phospho-L-serine at 222, O-phospho-L-serine at 226
  p-S218,S222-MAP2K1 (Dsor1): with O-phospho-L-serine at 218, O-phospho-L-serine at 222
  p-S218,S222 MAP2K1 dimer = complex of 2 p-S218,S222-MAP2K1 (Dsor1)
  p-S222,S226 MAP2K2 dimer = complex of 2 p-S222,S226-MAP2K2 (Dsor1)
  p21RAS:GTP:homo/heterodimerized RAF complex:RAF dimer inhibitors = complex of RAF dimer inhibitors, p21 RAS:GTP:homo/heterodimerized RAF complex
  RAF dimer inhibitors = any of TAK-580, TAK-632, LY3009120
  TAK-580 = TAK-580 [Guide to Pharmacology:9977]
  TAK-632 = TAK-632 [Guide to Pharmacology:10387]
  LY3009120 = LY3009120 [Guide to Pharmacology:8943]
  p21 RAS:GTP:homo/heterodimerized RAF complex = complex of p21 RAS:GTP:'activator' RAF:YWHAB dimer, dephosphorylated "receiver" RAF/KSR1
  p21 RAS:GTP:'activator' RAF:YWHAB dimer = complex of 'activator' RAF:YWHAB dimer, p21 RAS:GTP
  'activator' RAF:YWHAB dimer = complex of YWHAB dimer, 'activator' RAFs
  dephosphorylated "receiver" RAF/KSR1 = any of p-S446,S729-BRAF (Raf), p-S582 ARAF (Raf), p-S621-RAF1 (Raf), p-S311 KSR1:MARK3
  p-S582 ARAF (Raf): with O-phospho-L-serine at 582
  p-S621-RAF1 (Raf): with O-phospho-L-serine at 621
  activated RAF:scaffold:MAP2K:MAPK complex:dual mechanism MAP2K inhibitors = complex of activated RAF:scaffold:MAP2K:MAPK complex, dual mechanism MAP2K1/2 inhibitors
  dual mechanism MAP2K1/2 inhibitors = any of trametinib, GDC-0623, RO 5126766
  trametinib = trametinib [Guide to Pharmacology:6495]
  GDC-0623 = GDC-0623 [Guide to Pharmacology:9909]
  RO 5126766 = RO 5126766 [PubChem Compound:16719221]
Evidence (PubMed): 22177953, 8157000, 9020159, 7565670, 7731720, 7929275, 8051079, 7935411, 7565795
Next: step 7, step 6, step 3

(3) MAP2Ks phosphorylate MAPKs
Equation: 2 ATP [cytosol] + activated RAF:scaffold:p-2S MAP2K:MAPK complex [plasma membrane] → activated RAF:scaffold:p-2S MAP2K:p-2T MAPK complex [plasma membrane] + 2 ADP [cytosol]
Enzyme or catalyst: activated RAF:scaffold:p-2S MAP2K:MAPK complex [plasma membrane], protein serine/threonine kinase activity (active unit: p-2S MAP2K homo/heterodimers) (EC 2.7.11.-)
Inhibited by: activated RAF:scaffold:p-2S MAP2K:MAPK:dual mechanism MAPK inhibitors [plasma membrane] | activated RAF:scaffold:MAP2K:MAPK complex:dual mechanism MAP2K inhibitors [plasma membrane] | activated RAF:scaffold:p-2S MAP2K:MAPK:single mechanism MAP2K inhibitors [plasma membrane]
Where:
  activated RAF:scaffold:p-2S MAP2K:p-2T MAPK complex = complex of p-T,Y MAPKs, RAF/MAPK scaffolds, p21 RAS:GTP:activated RAF homo/heterodimer complexes, p-2S MAP2K homo/heterodimers
  p-T,Y MAPKs = any of p-T202,Y204-MAPK3 (rl), p-T185,Y187-MAPK1 (rl)
  p-T202,Y204-MAPK3 (rl): with O-phospho-L-threonine at 202, O4'-phospho-L-tyrosine at 204
  p-T185,Y187-MAPK1 (rl): with O-phospho-L-threonine at 185, O4'-phospho-L-tyrosine at 187
  activated RAF:scaffold:p-2S MAP2K:MAPK:dual mechanism MAPK inhibitors = complex of activated RAF:scaffold:p-2S MAP2K:MAPK complex, dual mechanism MAPK inhibitors
  dual mechanism MAPK inhibitors = any of SCH772984, MK-8353
  SCH772984 = SCH772984 [Guide to Pharmacology:8056]
  MK-8353 = MK-8353 [Guide to Pharmacology:9974]
  activated RAF:scaffold:p-2S MAP2K:MAPK:single mechanism MAP2K inhibitors = complex of single mechanism MAP2K1/2 inhibitors, activated RAF:scaffold:p-2S MAP2K:MAPK complex
  single mechanism MAP2K1/2 inhibitors = any of cobimetinib, binimetinib, selumetinib, PD 0325901, Cl-1040, pimasertib, refametinib
  cobimetinib = cobimetinib [Guide to Pharmacology:7626]
  binimetinib = binimetinib [Guide to Pharmacology:7921]
  selumetinib = selumetinib [Guide to Pharmacology:5665]
  PD 0325901 = PD 0325901 [Guide to Pharmacology:7935]
  Cl-1040 = CI-1040 [Guide to Pharmacology:5676]
  pimasertib = pimasertib [Guide to Pharmacology:7872]
  refametinib = refametinib [Guide to Pharmacology:7942]
Evidence (PubMed): 22569528, 3287375, 19242111, 16879721
Next: step 5, step 4

(4) Single mechanism MAPK inhibitors bind phosphorylated MAPK
Equation: activated RAF:scaffold:p-2S MAP2K:p-2T MAPK complex [plasma membrane] + single mechanism MAPK inhibitors [cytosol] → activated RAF:scaffold:p-2S MAP2K:p-2T MAPK:single mechanism MAPK inhibitors [plasma membrane]
Where:
  single mechanism MAPK inhibitors = any of ulixertinib, ravoxertinib, VTX-11e
  ulixertinib = ulixertinib [Guide to Pharmacology:9210]
  ravoxertinib = ravoxertinib [Guide to Pharmacology:9229]
  VTX-11e = VTX-11e [Guide to Pharmacology:9375]
  activated RAF:scaffold:p-2S MAP2K:p-2T MAPK:single mechanism MAPK inhibitors = complex of activated RAF:scaffold:p-2S MAP2K:p-2T MAPK complex, single mechanism MAPK inhibitors
Evidence (PubMed): 28939558, 27227380, 25435214

(5) Dissociation of RAS:RAF complex
Equation: activated RAF:scaffold:p-2S MAP2K:p-2T MAPK complex [plasma membrane] → p-T,Y MAPKs [cytosol] + p21RAS:GTP:activated RAF homo/heterodimers [plasma membrane] + RAF/MAPK scaffolds [cytosol] + p-2S MAP2K homo/heterodimers [cytosol]
Where:
  p21RAS:GTP:activated RAF homo/heterodimers = complex of YWHAB dimer, p21 RAS:GTP, 'activator' RAFs, activated RAF/KSR1
Evidence (PubMed): 20858867, 15520807, 21779496, 24937142
Leads on, in another pathway, to: p-T,Y MAPKs dimerize (in Frs2-mediated activation)

(6) Single mechanism MAP2K inhibitors bind phosphorylated MAP2Ks
Equation: single mechanism MAP2K1/2 inhibitors [cytosol] + activated RAF:scaffold:p-2S MAP2K:MAPK complex [plasma membrane] → activated RAF:scaffold:p-2S MAP2K:MAPK:single mechanism MAP2K inhibitors [plasma membrane]
Evidence (PubMed): 25435214, 23934108

(7) Dual mechanism MAPK inhibitors bind MAPKs
Equation: activated RAF:scaffold:p-2S MAP2K:MAPK complex [plasma membrane] + dual mechanism MAPK inhibitors [cytosol] → activated RAF:scaffold:p-2S MAP2K:MAPK:dual mechanism MAPK inhibitors [plasma membrane]
Evidence (PubMed): 30034615, 25435214, 30794926, 25313996, 29467321, 23614898, 25195011

(8) Dual mechanism MAP2K inhibitors bind MAP2Ks
Equation: activated RAF:scaffold:MAP2K:MAPK complex [plasma membrane] + dual mechanism MAP2K1/2 inhibitors [cytosol] → activated RAF:scaffold:MAP2K:MAPK complex:dual mechanism MAP2K inhibitors [plasma membrane]
Evidence (PubMed): 25435214, 23667175, 24746704, 23934108

(9) WDR83:LAMTOR2:LAMTOR3 binds MAPK components
Equation: activated RAF homo/heterodimer [cytosol] + MAPKs [cytosol] + WDR83:LAMTOR2:LAMTOR3 [endosome membrane] + MAP2K homo/heterodimers [cytosol] → WDR83:LAMTOR2:LAMTOR3:activated RAF:MAP2K:MAPK complex [endosome membrane]
Where:
  activated RAF homo/heterodimer = complex of 2 activated RAF monomer
  activated RAF monomer = any of p-S446,T599,S602,S729 BRAF (Raf), p-S338,Y341,T491,S494,S621 RAF1 (Raf), p-S299,S302,T452,T455,S582 ARAF (Raf)
  WDR83:LAMTOR2:LAMTOR3 = complex of Lamtor3, MET30 (CG4935), Lamtor2
  WDR83:LAMTOR2:LAMTOR3:activated RAF:MAP2K:MAPK complex = complex of activated RAF homo/heterodimer, MAPKs, WDR83:LAMTOR2:LAMTOR3, MAP2K homo/heterodimers
Evidence (PubMed): 17178906, 9733512, 21779496, 15118098, 12479806, 15547943
Next: step 10

(10) MAP2Ks and MAPKs are phosphorylated at the endosome membrane
Equation: 4 ATP [cytosol] + WDR83:LAMTOR2:LAMTOR3:activated RAF:MAP2K:MAPK complex [endosome membrane] → WDR83:LAMTOR2:LAMTOR3:activated RAF:p-2S MAP2K:p-T,Y MAPK complex [endosome membrane] + 4 ADP [cytosol]
Where:
  WDR83:LAMTOR2:LAMTOR3:activated RAF:p-2S MAP2K:p-T,Y MAPK complex = complex of activated RAF homo/heterodimer, p-T,Y MAPKs, WDR83:LAMTOR2:LAMTOR3, p-2S MAP2K homo/heterodimers
Evidence (PubMed): 17178906, 9733512, 21779496, 12479806, 15118098, 15547943

(11) MAP2Ks phosphorylate MAPK at the Golgi membrane
Equation: 2 ATP [cytosol] + IL17RD:p-2S MAP2Ks:MAPKs [Golgi membrane] → 2 ADP [cytosol] + IL17RD:p-2S MAP2Ks:p-T,Y MAPKs [Golgi membrane]
Enzyme or catalyst: IL17RD:p-2S MAP2Ks:MAPKs [Golgi membrane], protein serine/threonine/tyrosine kinase activity (active unit: p-2S MAP2K homo/heterodimers) (EC 2.7.12.1)
Where:
  IL17RD:p-2S MAP2Ks:MAPKs = complex of MAPKs, Ghost homologue of IL17RD, p-2S MAP2K homo/heterodimers
  IL17RD:p-2S MAP2Ks:p-T,Y MAPKs = complex of p-T,Y MAPKs, Ghost homologue of IL17RD, p-2S MAP2K homo/heterodimers
Evidence (PubMed): 15239952, 19091303, 15260967

Members (24): 14-3-3zeta, Arr1, Arr2, CG10298, CG17919, CG30060, CG32683, CG4935, CG6180, CG7054, Dsor1, KP78a, KP78b, Lamtor2, Lamtor3, Pebp1, Raf, Ras85D, a5, cnk, krz, ksr, par-1, rl